L-cysteine biosynthesis in Parasedimentitalea huanghaiensis

Class: Amino-acid biosynthesis. Proteins placed by automatic annotation (unreviewed entries).

Sub-pathway: L-cysteine from L-serine
Step 1 of 2: serine O-acetyltransferase (EC 2.3.1.30). Genes: cysE (GO984_02835, A0A6L6WAL3)
  L-serine + acetyl-CoA = O-acetyl-L-serine + CoA [RHEA:24560]
